Pathway: MAPK signaling pathway - fly - Gorilla gorilla gorilla (western lowland gorilla)
KEGG pathway ggo04013
Organism: Gorilla gorilla gorilla (western lowland gorilla) (Eukaryotes > Animals > Mammals > Primates)
Projected from a reference pathway through KEGG orthologs, so not all of it need apply to this organism.
Class: Environmental Information Processing > Signal transduction

Interactions and regulation (reference wiring, genes placed by orthology):
* EGFR activates SHC1.
* SHC1 activates SOS1/SOS2.
* SOS1/SOS2 activates KRAS.
* KRAS activates BRAF.
* BRAF binds YWHAB group (YWHAB, YWHAZ, YWHAQ, 101130550 [YWHAB_Q_Z]).
* BRAF phosphorylates MAP2K1.
* MAP2K1 phosphorylates MAPK3/MAPK1.
* MAPK3/MAPK1 inhibits CIC, TLE1 group (TLE1, TLE6, TLE2, TLE3, TLE7, 101153990 [GRO]) and ETV6/ETV7 by phosphorylation.
* MAPK3/MAPK1 phosphorylates ETS1.
* ETS1 induces expression of PROX1.
* TLE1 group represses expression of NR2E1.
* CIC represses expression of NR2E1.
* ETV6/ETV7 represses expression of PROX1.
* RASA1 inhibits KRAS.
* ROS1 activates GRB2 and PTPN11.
* GRB2 activates SOS1/SOS2.
* PTPN11 activates GRB2.
* SPRY2 inhibits GRB2.
* SPRY2 activates RASA3.
* RASA3 inhibits KRAS.
* PPP2CB/PPP2CA dephosphorylates KSR2 and BRAF.
* KSR2 binds YWHAB group.
* CNKSR2 activates BRAF.
* CNKSR2 binds SAMD12/SAMD10.
* IPO7 activates MAPK3/MAPK1.
* XPO1 inhibits ETV6/ETV7.
* SIAH1/101138854 [SIAH1] binds TBL1XR1/TBL1X/TBL1Y.
* SIAH1/101138854 [SIAH1] activates UBE2D1 group (UBE2D1, UBE2D4, UBE2D2, UBE2D3, 115931720 [UBE2D], 129531718 [UBE2D]).
* FRK phosphorylates DOK2.
* SRC phosphorylates DOK2.
* TEC phosphorylates DOK2.
* RREB1 inhibits JUN.
* JUN induces expression of BMP4, PFN3 group (PFN3, PFN2, PFN1, PFN4, 101145482 [PFN]) and DUSP10.
* DUSP10 inhibits MAPK8/MAPK10/MAPK9 by dephosphorylation.
* MAPK8/MAPK10/MAPK9 phosphorylates JUN.
* MAPK8/MAPK10/MAPK9 inhibits ETV6/ETV7 by phosphorylation.
* ETV6/ETV7 represses expression of BMP4, PFN3 group and DUSP10.
* RAC1 activates TNIK and MAP3K9.
* TNIK phosphorylates MAP3K9 and MAP3K7.
* TNIK binds TRAF6.
* TRAF6 binds MAP3K7.
* MAP3K7 phosphorylates MAP2K7 and MAP2K4/101154090 [MAP2K4].
* MAP2K4/101154090 [MAP2K4] phosphorylates MAPK8/MAPK10/MAPK9.
* MAP2K7 phosphorylates MAPK8/MAPK10/MAPK9.
* MAP3K9 phosphorylates MAP2K7.
* PPM1B inhibits MAP3K9 and MAP3K7 by dephosphorylation.
* STRN4/STRN/STRN3 binds MAPK8/MAPK10/MAPK9, MAP2K7 and JUN.
* CYLD activates TRAF6.
* TAB2 binds TRAF6 and MAP3K7.
* MAP3K4 phosphorylates MAP2K3.
* MAP2K3 phosphorylates MAPK12 group (MAPK12, MAPK11, MAPK13, MAPK14).
* MAPK12 group phosphorylates ATF2 and MEF2A.
* MAPK12 group indirectly induces expression of TBX2.
* ATF2 induces expression of DUOX1/DUOX2.
* MEF2A induces expression of SOD2.
* MAP3K5 phosphorylates MAP2K3.
* MAP3K7 phosphorylates MAP2K3.
* MAP3K9 phosphorylates MAP2K3.
* BMP4 activates BMPR1B.
* BMPR1B acts indirectly on MAPK12 group.

Genes:
* ETS1 (101146471): protein C-ets-1 isoform X2 [K02678]
* SOS1 (101130824): son of sevenless homolog 1 isoform X1 [K03099]
* SOS2 (101137539): son of sevenless homolog 2 [K03099]
* TRAF6 (101152087): TNF receptor-associated factor 6 [K03175; EC 2.3.2.27]
* ETV6 (101140973): transcription factor ETV6 [K03211]
* ETV7 (101153362): transcription factor ETV7 isoform X1 [K03211]
* RASA1 (101135999): ras GTPase-activating protein 1 [K04352]
* EGFR (101126190): epidermal growth factor receptor isoform X1 [K04361; EC 2.7.10.1]
* GRB2 (101133976): growth factor receptor-bound protein 2 [K04364]
* BRAF (101145098): serine/threonine-protein kinase B-raf isoform X1 [K04365; EC 2.7.11.1]
* MAP2K1 (101132391): dual specificity mitogen-activated protein kinase kinase 1 isoform X1 [K04368; EC 2.7.12.2]
* MAPK3 (101135988): LOW QUALITY PROTEIN: mitogen-activated protein kinase 3 [K04371; EC 2.7.11.24]
* MAPK1 (101140164): mitogen-activated protein kinase 1 [K04371; EC 2.7.11.24]
* PPP2CB (101125226): serine/threonine-protein phosphatase 2A catalytic subunit beta isoform [K04382; EC 3.1.3.16]
* PPP2CA (101152519): serine/threonine-protein phosphatase 2A catalytic subunit alpha isoform [K04382; EC 3.1.3.16]
* RAC1 (101135430): ras-related C3 botulinum toxin substrate 1 [K04392]
* TAB2 (101126531): TGF-beta-activated kinase 1 and MAP3K7-binding protein 2 [K04404]
* MAP3K9 (101135149): mitogen-activated protein kinase kinase kinase 9 isoform X2 [K04417; EC 2.7.11.25]
* MAP3K5 (101147354): mitogen-activated protein kinase kinase kinase 5 isoform X1 [K04426; EC 2.7.11.25]
* MAP3K7 (101144707): mitogen-activated protein kinase kinase kinase 7 isoform X2 [K04427; EC 2.7.11.25]
* MAP3K4 (101152649): mitogen-activated protein kinase kinase kinase 4 isoform X1 [K04428; EC 2.7.11.25]
* MAP2K4 (101143954): dual specificity mitogen-activated protein kinase kinase 4 isoform X1 [K04430; EC 2.7.12.2]
* 101154090: dual specificity mitogen-activated protein kinase kinase 4 [K04430; EC 2.7.12.2]
* MAP2K7 (101124339): dual specificity mitogen-activated protein kinase kinase 7 isoform X4 [K04431; EC 2.7.12.2]
* MAP2K3 (101145420): dual specificity mitogen-activated protein kinase kinase 3 isoform X1 [K04432; EC 2.7.12.2]
* MAPK8 (101124033): mitogen-activated protein kinase 8 isoform X2 [K04440; EC 2.7.11.24]
* MAPK10 (101133141): mitogen-activated protein kinase 10 isoform X1 [K04440; EC 2.7.11.24]
* MAPK9 (101152026): mitogen-activated protein kinase 9 isoform X1 [K04440; EC 2.7.11.24]
* MAPK12 (101134492): mitogen-activated protein kinase 12 isoform X1 [K04441; EC 2.7.11.24]
* MAPK11 (101134843): mitogen-activated protein kinase 11 [K04441; EC 2.7.11.24]
* MAPK13 (101148438): mitogen-activated protein kinase 13 isoform X3 [K04441; EC 2.7.11.24]
* MAPK14 (101152640): mitogen-activated protein kinase 14 isoform X1 [K04441; EC 2.7.11.24]
* JUN (101145729): transcription factor AP-1 [K04448]
* ATF2 (101135003): cyclic AMP-dependent transcription factor ATF-2 isoform X1 [K04450]
* PPM1B (101125633): protein phosphatase 1B isoform X1 [K04461; EC 3.1.3.16]
* TLE1 (101124870): transducin-like enhancer protein 1 isoform X4 [K04497]
* TLE6 (101148893): transducin-like enhancer protein 6 [K04497]
* TLE2 (101149263): transducin-like enhancer protein 2 isoform X1 [K04497]
* TLE3 (101152605): transducin-like enhancer protein 3 isoform X9 [K04497]
* 101153990: transducin-like enhancer protein 4 isoform X1 [K04497]
* TLE7 (115931022): transducin-like enhancer protein 7 [K04497]
* 101138854: E3 ubiquitin-protein ligase SIAH1-like [K04506; EC 2.3.2.27]
* SIAH1 (101149013): E3 ubiquitin-protein ligase SIAH1 isoform X1 [K04506; EC 2.3.2.27]
* TBL1XR1 (101139281): F-box-like/WD repeat-containing protein TBL1XR1 isoform X2 [K04508]
* TBL1X (101139589): F-box-like/WD repeat-containing protein TBL1X isoform X1 [K04508]
* TBL1Y (129530426): F-box-like\/WD repeat-containing protein TBL1Y [K04508]
* SOD2 (101146178): superoxide dismutase [Mn], mitochondrial [K04564; EC 1.15.1.1]
* BMP4 (101126138): bone morphogenetic protein 4 isoform X1 [K04662]
* ROS1 (101135647): proto-oncogene tyrosine-protein kinase ROS isoform X1 [K05088; EC 2.7.10.1]
* SRC (101153251): proto-oncogene tyrosine-protein kinase Src [K05704; EC 2.7.10.2]
* PFN3 (101123856): profilin-3 [K05759]
* PFN2 (101139387): profilin-2 isoform X1 [K05759]
* PFN1 (101141125): profilin-1 [K05759]
* PFN4 (101141207): profilin-4 [K05759]
* 101145482: profilin [K05759]
* SHC1 (101136424): SHC-transforming protein 1 isoform X3 [K06279]
* UBE2D1 (101125131): ubiquitin-conjugating enzyme E2 D1 [K06689; EC 2.3.2.23]
* UBE2D4 (101134130): ubiquitin-conjugating enzyme E2 D4 isoform X7 [K06689; EC 2.3.2.23]
* UBE2D2 (101136251): ubiquitin-conjugating enzyme E2 D2 isoform X1 [K06689; EC 2.3.2.23]
* UBE2D3 (101149953): ubiquitin-conjugating enzyme E2 D3 isoform X1 [K06689; EC 2.3.2.23]
* 115931720: ubiquitin-conjugating enzyme E2 D3-like [K06689; EC 2.3.2.23]
* 129531718: ubiquitin-conjugating enzyme E2 D1 [K06689; EC 2.3.2.23]
* PTPN11 (101133729): tyrosine-protein phosphatase non-receptor type 11 isoform X1 [K07293; EC 3.1.3.48]
* TEC (101138795): tyrosine-protein kinase Tec isoform X1 [K07364; EC 2.7.10.2]
* KRAS (101144039): GTPase KRas isoform X1 [K07827]
* NR2E1 (101150964): nuclear receptor subfamily 2 group E member 1 [K08545]
* CYLD (101130233): ubiquitin carboxyl-terminal hydrolase CYLD isoform X2 [K08601; EC 3.4.19.12]
* TNIK (101126852): TRAF2 and NCK-interacting protein kinase isoform X3 [K08840; EC 2.7.11.1]
* FRK (101124601): tyrosine-protein kinase FRK [K08892; EC 2.7.10.2]
* MEF2A (101126617): myocyte-specific enhancer factor 2A isoform X5 [K09260]
* TBX2 (101145187): T-box transcription factor TBX2 [K10176]
* RASA3 (101144659): ras GTPase-activating protein 3 [K12380]
* DUOX1 (101137548): dual oxidase 1 isoform X2 [K13411; EC 1.6.3.1, 1.11.1.-]
* DUOX2 (101139037): dual oxidase 2 [K13411; EC 1.6.3.1, 1.11.1.-]
* BMPR1B (101127602): bone morphogenetic protein receptor type-1B isoform X1 [K13578; EC 2.7.11.30]
* XPO1 (101126228): exportin-1 isoform X1 [K14290]
* YWHAB (101127872): 14-3-3 protein beta/alpha [K16197]
* 101130550: 14-3-3 protein zeta\/delta-like [K16197]
* YWHAZ (101151099): 14-3-3 protein zeta/delta [K16197]
* YWHAQ (101153424): 14-3-3 protein theta [K16197]
* SPRY2 (101150416): protein sprouty homolog 2 [K17383]
* CNKSR2 (101133794): connector enhancer of kinase suppressor of Ras 2 [K17536]
* STRN4 (101130633): striatin 1/3/4 [K17608]
* STRN (101132121): striatin 1/3/4 [K17608]
* STRN3 (101145652): striatin 1/3/4 [K17608]
* KSR2 (101147427): kinase suppressor of Ras 2 [K18529; EC 2.7.11.1]
* RREB1 (101148435): ras-responsive element-binding protein 1 isoform X2 [K20210]
* PROX1 (101146108): prospero homeobox protein 1 [K20211]
* DUSP10 (101136431): dual specificity protein phosphatase 10 [K20216; EC 3.1.3.16, 3.1.3.48]
* IPO7 (101151365): importin-7 isoform X1 [K20223]
* CIC (101142394): protein capicua homolog isoform X1 [K20225]
* DOK2 (101130161): docking protein 2 [K20234]
* SAMD12 (101134846): sterile alpha motif domain-containing protein 10/12 [K28209]
* SAMD10 (109024309): sterile alpha motif domain-containing protein 10/12 [K28209]
